Organism: Thiopseudomonas denitrificans. Proteins placed by automatic annotation (unreviewed entries).

Sub-pathway: phenylpyruvate from prephenate
Step 1 of 1: prephenate dehydratase (EC 4.2.1.51); chorismate mutase (EC 5.4.99.5). Genes: DFQ45_101103 (A0A4R6U208)
  prephenate + H(+) = 3-phenylpyruvate + CO2 + H2O [RHEA:21648]
  chorismate = prephenate [RHEA:13897]

Pathway: L-phenylalanine biosynthesis (amino-acid biosynthesis) in Thiopseudomonas denitrificans.
